Organism: Photobacterium damselae subsp. damselae CIP 102761. Proteins placed by automatic annotation (unreviewed entries).

Other members. Genes: VDA_002674 (D0YZG1)

Pathway: 1-deoxy-D-xylulose 5-phosphate biosynthesis (metabolic intermediate biosynthesis) in Photobacterium damselae subsp. damselae CIP 102761.
